Organism: Natronococcus pandeyae. Proteins placed by automatic annotation (unreviewed entries).

Sub-pathway: UDP from UMP (UMPK route)
Step 1 of 1: UMP kinase (EC 2.7.4.22). Genes: pyrH (CV102_11220, A0A8J8TSC4)
  UMP + ATP = UDP + ADP [RHEA:24400]

Sub-pathway: CTP from UDP
Step 2 of 2: CTP synthase (glutamine hydrolyzing) (EC 6.3.4.2). Genes: pyrG (CV102_01060, A0A8J8Q6B0)
  UTP + L-glutamine + ATP + H2O = CTP + L-glutamate + ADP + phosphate + 2 H(+) [RHEA:26426]
  L-glutamine + H2O = L-glutamate + NH4(+) [RHEA:15889]
  UTP + NH4(+) + ATP = CTP + ADP + phosphate + 2 H(+) [RHEA:16597]

Pathway: CTP biosynthesis via de novo pathway (pyrimidine metabolism) in Natronococcus pandeyae.
